Organism: Fragaria vesca
Source: MapMan bin assignment (PLAZA 5.0)

Genes assigned to this bin (1):
- FvH4_2g33370

MapMan bin: Lipid metabolism > lipid trafficking > endoplasmic reticulum-plastid lipid transfer > lipid trafficking cofactor (TGD5)
Identifier: 5.8.2.4
Parent bin: Lipid metabolism > lipid trafficking > endoplasmic reticulum-plastid lipid transfer
